Organism: Lupinus albus
Source: MapMan bin assignment (PLAZA 5.0)

Genes assigned to this bin (6):
Lalb_Chr07g0177401, Lalb_Chr13g0304061, Lalb_Chr15g0087311, Lalb_Chr18g0056011, Lalb_Chr20g0113471, Lalb_Chr20g0118361

MapMan bin: Protein biosynthesis > ribosome biogenesis > small ribosomal subunit (SSU) > SSU proteome > component RPS15a
Identifier: 17.1.3.1.17
Parent bin: Protein biosynthesis > ribosome biogenesis > small ribosomal subunit (SSU) > SSU proteome
